Organism: Antrostomus carolinensis. Proteins placed by automatic annotation (unreviewed entries).

Member: phosphatidylinositol-4,5-bisphosphate 3-kinase (EC 2.7.1.153); phosphatidylinositol 3-kinase (EC 2.7.1.137). Genes: N321_04433 (A0A094KXR0)
  a 1,2-diacyl-sn-glycero-3-phospho-(1D-myo-inositol-4,5-bisphosphate) + ATP = a 1,2-diacyl-sn-glycero-3-phospho-(1D-myo-inositol-3,4,5-trisphosphate) + ADP + H(+) [RHEA:21292]
  a 1,2-diacyl-sn-glycero-3-phospho-(1D-myo-inositol) + ATP = a 1,2-diacyl-sn-glycero-3-phospho-(1D-myo-inositol-3-phosphate) + ADP + H(+) [RHEA:12709]
  1-octadecanoyl-2-(5Z,8Z,11Z,14Z)-eicosatetraenoyl-sn-glycero-3-phospho-1D-myo-inositol 4,5-bisphosphate + ATP = 1-octadecanoyl-2-(5Z,8Z,11Z,14Z-eicosatetraenoyl)-sn-glycero-3-phospho-(1D-myo-inositol 3,4,5-triphosphate) + ADP + H(+) [RHEA:43396]
Member: phosphatidylinositol-4,5-bisphosphate 3-kinase (EC 2.7.1.153); non-specific serine/threonine protein kinase (EC 2.7.11.1); phosphatidylinositol 3-kinase (EC 2.7.1.137). Genes: N321_09320 (A0A094L304)
  a 1,2-diacyl-sn-glycero-3-phospho-(1D-myo-inositol-4,5-bisphosphate) + ATP = a 1,2-diacyl-sn-glycero-3-phospho-(1D-myo-inositol-3,4,5-trisphosphate) + ADP + H(+) [RHEA:21292]
  L-seryl-[protein] + ATP = O-phospho-L-seryl-[protein] + ADP + H(+) [RHEA:17989]
  a 1,2-diacyl-sn-glycero-3-phospho-(1D-myo-inositol) + ATP = a 1,2-diacyl-sn-glycero-3-phospho-(1D-myo-inositol-3-phosphate) + ADP + H(+) [RHEA:12709]
  1-octadecanoyl-2-(5Z,8Z,11Z,14Z)-eicosatetraenoyl-sn-glycero-3-phospho-1D-myo-inositol 4,5-bisphosphate + ATP = 1-octadecanoyl-2-(5Z,8Z,11Z,14Z-eicosatetraenoyl)-sn-glycero-3-phospho-(1D-myo-inositol 3,4,5-triphosphate) + ADP + H(+) [RHEA:43396]
  1,2-dioctanoyl-sn-glycero-3-phospho-(1D-myo-inositol-4,5-bisphosphate) + ATP = 1,2-dioctanoyl-sn-glycero-3-phospho-(1D-myo-inositol-3,4,5-trisphosphate) + ADP + H(+) [RHEA:55632]
Member: phosphatidylinositol-4,5-bisphosphate 3-kinase (EC 2.7.1.153); non-specific serine/threonine protein kinase (EC 2.7.11.1). Genes: N321_00561 (A0A094L7M2)
  a 1,2-diacyl-sn-glycero-3-phospho-(1D-myo-inositol-4,5-bisphosphate) + ATP = a 1,2-diacyl-sn-glycero-3-phospho-(1D-myo-inositol-3,4,5-trisphosphate) + ADP + H(+) [RHEA:21292]
  L-seryl-[protein] + ATP = O-phospho-L-seryl-[protein] + ADP + H(+) [RHEA:17989]
  1-octadecanoyl-2-(5Z,8Z,11Z,14Z)-eicosatetraenoyl-sn-glycero-3-phospho-1D-myo-inositol 4,5-bisphosphate + ATP = 1-octadecanoyl-2-(5Z,8Z,11Z,14Z-eicosatetraenoyl)-sn-glycero-3-phospho-(1D-myo-inositol 3,4,5-triphosphate) + ADP + H(+) [RHEA:43396]

Pathway: phosphatidylinositol phosphate biosynthesis (phospholipid metabolism) in Antrostomus carolinensis.
